Protein modification > glycosylation > O-linked glycosylation > hydroxyproline O-linked glycosylation > hydroxyproline-O-arabinosyltransferase (HPAT)
Brassica oleracea, MapMan bin assignment (PLAZA 5.0)

Identifier: 18.1.2.1.1
Parent bin: Protein modification > glycosylation > O-linked glycosylation > hydroxyproline O-linked glycosylation

Genes assigned to this bin (6):
- BolC9t59203H
- BolC2t12028H
- BolC4t27062H
- BolC3t13204H
- BolC9t53609H
- BolC2t06561H
